Glycosylphosphatidylinositol-anchor biosynthesis in Streptomyces azureus

Class: Glycolipid biosynthesis. Proteins placed by automatic annotation (unreviewed entries).

Other members. Genes: SAZU_2351 (A0A0K8PJM5)
